# Protein homeostasis > ubiquitin-proteasome system > ubiquitin-fold protein conjugation > Cullin-based ubiquitylation complexes > SKP1-CUL1-FBX (SCF) E3 ubiquitin ligase complexes

Organism: Beta vulgaris subsp. vulgaris
Source: MapMan bin assignment (MapMan store resource 534)

Protein homeostasis > ubiquitin-proteasome system > ubiquitin-fold protein conjugation > Cullin-based ubiquitylation complexes > SKP1-CUL1-FBX (SCF) E3 ubiquitin ligase complexes > scaffold component CUL1/CUL2 (2):
- bv1_002750_jxsh
- bv1_003360_mzed

Protein homeostasis > ubiquitin-proteasome system > ubiquitin-fold protein conjugation > Cullin-based ubiquitylation complexes > SKP1-CUL1-FBX (SCF) E3 ubiquitin ligase complexes > target protein binding component SKP1/ASK1 (7):
- bv2_035550_ditt
- bv7_159220_rjct
- bv3_055070_pqmd
- bv9_213970_qncm
- bv1_020860_sifw
- bv6_134270_jqyh
- bv1_004540_jgcq

Protein homeostasis > ubiquitin-proteasome system > ubiquitin-fold protein conjugation > Cullin-based ubiquitylation complexes > SKP1-CUL1-FBX (SCF) E3 ubiquitin ligase complexes > UBQ-E2-recruiting component RBX1 (2):
bv7_169890_tyry, bv_001380_sstk

Protein homeostasis > ubiquitin-proteasome system > ubiquitin-fold protein conjugation > Cullin-based ubiquitylation complexes > SKP1-CUL1-FBX (SCF) E3 ubiquitin ligase complexes > F-BOX substrate adaptor activities (65):
- bv5_102400_mnei
- bv5_117260_uhhf
- bv3_056720_thms
- bv5_124660_qmyg
- bv1_004770_yqhk
- bv8_186480_qpsh
- bv1_023110_zkrg
- bv2_028380_rsom
- bv9_205280_dwep
- bv7_159370_qztu
- bv7_180370_scdu
- bv1_015600_ipmh
- bv2_039800_fhkx
- bv5_120340_ugnh
- bv6_140570_xmmg
- bv8_185770_xgzf
- bv7_159120_zrse
- bv3_054650_cpgx
- bv5_105310_jiye
- bv9_225100_wroo
- bv8_191330_diqf
- bv8_185020_zxki
- bv6_140760_qaxa
- bv8_185010_gksh
- bv8_181610_isxs
- bv7_175510_njtw
- bv4_086600_fzem
- bv3_052090_gntt
- bv4_076060_thtr
- bv9_222720_pppn
- bv8_194700_npfw
- bv8_181180_qppw
- bv6_130140_jdqp
- bv8_186570_yukw
- bv9_213390_fnne
- bv7_177570_ngpd
- bv9_225210_idxi
- bv8_201760_fqjo
- bv9_225150_xcju
- bv4_073890_cqzp
- bv8_201710_zryc
- bv4_073490_csui
- bv2_041360_ykue
- bv8_188050_ttuw
- bv8_201740_xxhc
- bv3_063230_gryy
- bv2_033470_tjfw
- bv6_127400_tmwx
- bv7_158000_okid
- bv5_109510_qgmu
- bv3_063050_fscm
- bv7_159560_nqxh
- bv6_134840_ncxo
- bv5_117790_mxei
- bv1_008680_rczr
- bv3_052960_posi
- bv1_003760_tkgz
- bv3_057720_oeko
- bv_008630_zneq
- bv8_194740_gcca
- bv5_099590_fqjf
- bv2_033480_nrdc
- bv8_181140_aqif
- bv4_081420_cmey
- bv8_186490_ceud

Protein homeostasis > ubiquitin-proteasome system > ubiquitin-fold protein conjugation > Cullin-based ubiquitylation complexes > SKP1-CUL1-FBX (SCF) E3 ubiquitin ligase complexes > adaptor protein exchange factor (CAND1) (1):
- bv6_145810_aget

Identifier: 19.2.2.8.1
Parent bin: Protein homeostasis > ubiquitin-proteasome system > ubiquitin-fold protein conjugation > Cullin-based ubiquitylation complexes
Child terms with annotated genes: Protein homeostasis > ubiquitin-proteasome system > ubiquitin-fold protein conjugation > Cullin-based ubiquitylation complexes > SKP1-CUL1-FBX (SCF) E3 ubiquitin ligase complexes > scaffold component CUL1/CUL2 (2); Protein homeostasis > ubiquitin-proteasome system > ubiquitin-fold protein conjugation > Cullin-based ubiquitylation complexes > SKP1-CUL1-FBX (SCF) E3 ubiquitin ligase complexes > target protein binding component SKP1/ASK1 (7); Protein homeostasis > ubiquitin-proteasome system > ubiquitin-fold protein conjugation > Cullin-based ubiquitylation complexes > SKP1-CUL1-FBX (SCF) E3 ubiquitin ligase complexes > UBQ-E2-recruiting component RBX1 (2); Protein homeostasis > ubiquitin-proteasome system > ubiquitin-fold protein conjugation > Cullin-based ubiquitylation complexes > SKP1-CUL1-FBX (SCF) E3 ubiquitin ligase complexes > F-BOX substrate adaptor activities (65); Protein homeostasis > ubiquitin-proteasome system > ubiquitin-fold protein conjugation > Cullin-based ubiquitylation complexes > SKP1-CUL1-FBX (SCF) E3 ubiquitin ligase complexes > adaptor protein exchange factor (CAND1) (1)
